Nitrotoluene degradation - Glacieibacterium megasporae
KEGG pathway pmea00633
Organism: Glacieibacterium megasporae (Prokaryotes > Bacteria > Alphaproteobacteria > Glacieibacterium)
The steps and any description are KEGG's general ones. This genome's genes are matched to them by orthology.
Class: Metabolism > Xenobiotics biodegradation and metabolism

[Reactions]
Trinitrotoluene => 4-Hydroxylamino-2,6-dinitrotoluene. Trinitrotoluene + 2 NADPH + 2 H+ <=> 4-Hydroxylamino-2,6-dinitrotoluene + 2 NADP+ + H2O (R08014, EC 1.-.-.-). Catalysed by N-ethylmaleimide reductase: KTC28_20235.
Trinitrotoluene => 4-Hydroxylamino-2,6-dinitrotoluene. Trinitrotoluene + 2 NADH + 2 H+ <=> 4-Hydroxylamino-2,6-dinitrotoluene + 2 NAD+ + H2O (R08017, EC 1.-.-.-). Catalysed by N-ethylmaleimide reductase: KTC28_20235.
Trinitrotoluene => 2-Hydroxylamino-4,6-dinitrotoluene. Trinitrotoluene + 2 NADH + 2 H+ <=> 2-Hydroxylamino-4,6-dinitrotoluene + 2 NAD+ + H2O (R08042, EC 1.-.-.-). Catalysed by N-ethylmaleimide reductase: KTC28_20235.
